putrescine biosynthesis III

Organism: Amaranthus hypochondriacus
Source: AhypochondriacusCyc enzyme list, placed on PMN pathways by enzyme name (computationally predicted pathway/genome database)

Identifier: PWY-46
Synonyms: ODC pathway
Pathway class: Putrescine Biosynthesis
Part of: superpathway of polyamine biosynthesis II
Linked pathways: putrescine -> spermidine biosynthesis I
Evidence in the reference record: experimental

Summary (from the reference record of this pathway):
General Backround The polyamines (the most common of which are putrescine, spermidine, and spermine) are a group of positively charged organic polycations that are involved in many biological processes, including binding to nucleic acids, stabilizing membranes, and stimulating several enzymes [PMID 3157043, 4873311, 1409623, 2185470]. While it is clear that polyamines are essential for normal cell growth, we still do not fully understand their specific molecular functions in vivo [PMID 3157043]. putrescine and spermidine are found in all life forms, and spermine is found mostly in eukaryotes. putrescine can be formed either directly from L-ornithine by ornithine decarboxylase (ODC) (see putrescine biosynthesis III) or indirectly from L-arginine by arginine decarboxylase (ADC) (see putrescine biosynthesis I and putrescine biosynthesis II). While the ODC pathway was considered the only mammalian pathway for polyamine biosynthesis, recently the presence of the ADC pathway in mammals has been demonstrated [PMID 11804860, 14738999]. In higher plants the presence of both pathways has been known for some time [PMID 11537482]. In bacteria, both pathways are common, and are often found side by side in the same organism [PMID 3157043]. About This Pathway In the ODC pathway putrescine is generated in a single reaction from L-ornithine by the enzyme ornithine decarboxylase. L-ornithine can be decarboxylated into putrescine for two purposes - either anabolically, for the generation of putrescine as a polyamine on its own, or as a precursor of spermidine, or catabolically, as a carbon and nitrogen source. Catabolic L-ornithine degradation is illustrated in the pathway superpathway of ornithine degradation. Enteric bacteria possess two forms of ornithine decarboxylase, a biosynthetic (or constitutive) form (for example, ornithine decarboxylase, biosynthetic), apparently present in all strains of Escherichia coli, and a biodegradative (or inducible) form (for example, ornithine decarboxylase, degradative), which is present in only some strains of Escherichia coli [PMID 3157043, 1939141]. Other organisms, such as Pseudomonas aeruginosa appear to have only a single ornithine decarboxylase, which is regulated in a complex manner to ensure proper expression for both polyamine biosynthesis and catabolism. Biosynthetic ornithine decarboxylase is inhibited by both putrescine and spermidine, and is activated by GTP and other nucleotides [PMID 4370496]. A synthetic compound, difluoromethylornithine, is a very potent mechanism-based (suicide) irreversible inhibitor of most ornithine decarboxylases, which has attracted much attention [PMID 6421528]. Interestingly, the Escherichia coli K-12 enzyme is completely immune to this inhibitor [PMID 6800359]. The formation of putrescine by the catalytic action of ornithine decarboxylase in Saccharomyces cerevisiae has been determined utilizing null mutants of the encoding gene (Δspe1) which are unable to grow but can be rescued by addition of polyamines to the growth medium [PMID 7929015, 7492339]. The regulation of the ornithine decarboxylase activity in yeast has been proposed to occur via an antizyme-like mechanism which controls the degradation of the enzyme [PMID 11535806].

Reactions in order:
1. H2O + L-arginine => urea + L-ornithine (EC 3.5.3.1; ARGINASE-RXN)
   enzyme: arginase, encoded by AH022280, AH009124
2. L-ornithine + H+ => putrescine + CO2 (EC 4.1.1.17; ORNDECARBOX-RXN)
   no enzyme is linked to this step in the database

Genes (2): AH022280, AH009124
